Organism: Aegilops tauschii
Source: MapMan bin assignment (PLAZA 5.0)

Genes assigned to this bin (2):
- AET0Gv20023700
- AET4Gv20014400

MapMan bin: Chromatin organisation > histone chaperone activities > HIRA histone chaperone complex > component HIRA
Identifier: 12.2.3.1
Parent bin: Chromatin organisation > histone chaperone activities > HIRA histone chaperone complex
